# Caffeine metabolism - Ceratina calcarata (carpenter bee)
KEGG pathway ccal00232
Organism: Ceratina calcarata (carpenter bee) (Eukaryotes > Animals > Insects > Hymenoptera)
Derived from the reference map by orthology, which does not show that the pathway is active here.
Class: Metabolism > Biosynthesis of other secondary metabolites

Reactions
1-Methylxanthine => 1-Methyluric acid. 1-Methylxanthine + H2O + Oxygen <=> 1-Methyluric acid + Hydrogen peroxide (R07942, EC 1.17.3.2). Catalysed by xanthine dehydrogenase/oxidase: 108630201, 108630202.
1,7-Dimethylxanthine => 1,7-Dimethyluric acid. 1,7-Dimethylxanthine + Oxygen + H2O <=> 1,7-Dimethyluric acid + Hydrogen peroxide (R07977, EC 1.17.3.2). Catalysed by xanthine dehydrogenase/oxidase: 108630201, 108630202.
Theobromine => 3,7-Dimethyluric acid. Theobromine + H2O + Oxygen <=> 3,7-Dimethyluric acid + Hydrogen peroxide (R07978, EC 1.17.3.2). Catalysed by xanthine dehydrogenase/oxidase: 108630201, 108630202.
7-Methylxanthine => 7-Methyluric acid. 7-Methylxanthine + Oxygen + H2O <=> 7-Methyluric acid + Hydrogen peroxide (R07979, EC 1.17.3.2). Catalysed by xanthine dehydrogenase/oxidase: 108630201, 108630202.
